Organism: Theileria parva. Proteins placed by automatic annotation (unreviewed entries).

Other members. Genes: TP01_0503 (Q4N8G8)

Pathway: FMN biosynthesis (cofactor biosynthesis) in Theileria parva.
